Molybdopterin biosynthesis in Peribacillus loiseleuriae

Class: Cofactor biosynthesis. Proteins placed by automatic annotation (unreviewed entries).

Member: molybdopterin molybdotransferase (EC 2.10.1.1). Genes: AC625_13775 (A0A0K9H1E0)
  adenylyl-molybdopterin + molybdate = Mo-molybdopterin + AMP + H(+) [RHEA:35047]
Member: GTP 3',8-cyclase (EC 4.1.99.22). Genes: moaA (AC625_13760, A0A0K9GUV2)
  GTP + AH2 + S-adenosyl-L-methionine = (8S)-3',8-cyclo-7,8-dihydroguanosine 5'-triphosphate + 5'-deoxyadenosine + L-methionine + A + H(+) [RHEA:49576]
Member: cyclic pyranopterin monophosphate synthase (EC 4.6.1.17). Genes: moaC (AC625_13755, A0A0K9GUR9)
  (8S)-3',8-cyclo-7,8-dihydroguanosine 5'-triphosphate = cyclic pyranopterin phosphate + diphosphate [RHEA:49580]
Other members. Genes: AC625_13740 (A0A0K9GUW1), AC625_13765 (A0A0K9GUW7)
